Rpl4
Organism: Mus musculus (translated from human by orthology)
Identifier: Q9D8E6
Protein name: Large ribosomal subunit protein uL4

Regulation collected from pathway and interaction resources:
Map3k1 acts on Rpl4 [NetPath, PhosphoPoint, SPIKE, Wang; PMID 14743216, 17145710]
Map3k14 (Mitogen-activated protein kinase kinase kinase 14) acts on Rpl4 [CancerCellMap, HPRD, NetPath, PhosphoPoint, SPIKE, Wang; PMID 14743216, 17145710]
Signalling regulators without a cited paper, each activates Rpl4: Cxcl12, Eif5b, Eif6 [Wang]
E2f4 (Transcription factor E2F4) regulates transcription of Rpl4 [HTRIdb; PMID 17531812]
Foxp3 (Forkhead box protein P3) regulates transcription of Rpl4 [HTRIdb; PMID 20554955]
Binding partners, no direction known: Ndrg1 [HPRD, SPIKE; PMID 17220478, 17145710]; Pa2g4 [HINT, SPIKE; PMID 15064750, 35271311, 17145710]; Pbx2 [HPRD, SPIKE; PMID 14667819, 16189514]; Rpl10 [HINT, Wang; PMID 26496610, 35271311]; Rpl11 [HINT, Wang; PMID 33961781, 35271311]; Rpl14 [HINT, IntAct, Wang; PMID 33961781, 35271311, 30021884]; Rpl18 [HINT, IntAct, Wang; PMID 23636399, 25901680, 25957688, 27665925, 29143818, 31080011, 31160784, 32268098, 32601485, 32669547, 32680882, 32687489, 33009412, 33479117, 33961781, 35271311, 35674491, 36259929, 36302773, 36909531, 37020024, 37410842, 37491604, 37992713, 38227611, 38383785, 38383789, 30021884]; Rpl18a [IntAct, Wang; PMID 30021884]; Rpl26 [HINT, Wang; PMID 23636399, 25901680, 25957688, 27665925, 29143818, 31080011, 31160784, 32268098, 32601485, 32669547, 32680882, 32687489, 33009412, 33479117, 35271311, 35674491, 36259929, 36909531, 37020024, 37410842, 37491604, 37992713, 38227611, 38383785, 38383789]; Rpl27a [HINT, Wang; PMID 25957688, 27665925, 29143818, 31080011, 31160784, 32268098, 32601485, 32669547, 32680882, 32687489, 33479117, 35271311, 35674491, 36259929, 37020024, 37410842, 38383785]; Rpl28 [HINT, IntAct, Wang; PMID 23636399, 25901680, 25957688, 27665925, 29143818, 31080011, 31160784, 32268098, 32601485, 32669547, 32680882, 32687489, 33009412, 33479117, 33961781, 35674491, 36259929, 36302773, 36909531, 37020024, 37410842, 37491604, 37992713, 38227611, 38383785, 38383789, 30021884]; Rpl30 [HINT, Wang; PMID 33961781, 35271311]; Rpl35 [HINT, Wang; PMID 33961781, 35271311]; Rpl36 [HINT, Wang; PMID 33961781, 35271311]; Rpl5 [HINT, Wang; PMID 25866880, 35271311]; Rpl6 [HINT, Wang; PMID 23636399, 25901680, 25957688, 27665925, 29143818, 31080011, 31160784, 32268098, 32601485, 32669547, 32680882, 32687489, 33009412, 33479117, 33961781, 35674491, 36259929, 36302773, 36909531, 37020024, 37410842, 37491604, 37992713, 38227611, 38383785, 38383789]; Rpl7 [HINT, Wang; PMID 23636399, 25901680, 25957688, 27665925, 29143818, 31080011, 31160784, 32268098, 32601485, 32669547, 32680882, 32687489, 33009412, 33479117, 35271311, 35674491, 36259929, 36302773, 36909531, 37020024, 37410842, 37491604, 37992713, 38227611, 38383785, 38383789]; Rpl7a [HINT, Wang; PMID 33961781, 35271311]; Rpl8 [HINT, Wang; PMID 33961781, 35271311]; Rplp0 [HINT, Wang; PMID 33961781, 35271311]; Rplp2 [HINT, Wang; PMID 33961781, 35271311]; Rplp2-ps1 [HINT, Wang; PMID 33961781, 35271311]; Rps20 [HINT, IntAct, Wang; PMID 25866880, 35271311]; Rps3a [HINT, Wang; PMID 33961781, 35271311]; Rps6 [HINT, Wang; PMID 25866880, 33961781, 35271311]